Pathway: Base excision repair - Mycetomoellerius zeteki
KEGG pathway mzt03410
Organism: Mycetomoellerius zeteki (Eukaryotes > Animals > Insects > Hymenoptera)
Genes are placed on KEGG's reference pathway by orthology. The organism may not use every step.
Only part of this genome's gene assignments is listed here.
Class: Genetic Information Processing > Replication and repair

Genes:
- DNApol-epsilon255 (108721955): DNA polymerase epsilon subunit 1 [K02324; EC 2.7.7.7]
- DNApol-epsilon58 (108722646): DNA polymerase epsilon subunit 2 [K02325; EC 2.7.7.7]
- PolD1 (108731108): DNA polymerase delta subunit 1 [K02327; EC 2.7.7.7]
- 108725424: DNA polymerase beta [K02330; EC 2.7.7.7, 4.2.99.-]
- tam (108721439): DNA polymerase gamma 1 [K02332; EC 2.7.7.7]
- DNApol-gamma35 (108727345): DNA polymerase gamma 2 [K02333]
- 108725338: DNA polymerase delta subunit 3 [K03504]
- PolE4 (108721182): DNA polymerase epsilon subunit 4 [K03506; EC 2.7.7.7]
- Fen1 (108724463): flap endonuclease-1 [K04799; EC 3.1.-.-]
- PCNA (108726849): proliferating cell nuclear antigen [K04802]
- 108726606: poly(ADP-ribose) glycohydrolase [K07759; EC 3.2.1.143]
- PNKP (108721849): bifunctional polynucleotide phosphatase/kinase [K08073; EC 3.1.3.32, 2.7.1.78]
- DNAlig1 (108724780): DNA ligase 1 [K10747; EC 6.5.1.1, 6.5.1.6, 6.5.1.7]
- Gnf1 (108729690): replication factor C subunit 1 [K10754]
- RfC4 (108730612): (RefSeq) replication factor C subunit 2 [K10755]
- 108731485: replication factor C subunit 4 [K10755]
- RfC38 (108721703): (RefSeq) replication factor C subunit 3 [K10756]
- RfC3 (108723233): (RefSeq) replication factor C subunit 5 [K10756]
- Rrp1 (108721930): AP endonuclease 1 [K10771; EC 3.1.11.2]
- Nthl1 (108720595): endonuclease III [K10773; EC 3.2.2.-, 4.2.99.18]
- DNAlig3 (108729038): DNA ligase 3 [K10776; EC 6.5.1.1]
- Smug (108722537): single-strand selective monofunctional uracil DNA glycosylase [K10800; EC 3.2.2.-]
- XRCC1 (108731958): DNA-repair protein XRCC1 [K10803]
- Aptx (108729385): aprataxin [K10863; EC 3.6.1.70, 3.6.1.71, 3.6.1.72]
- 108722642: poly(ADP-ribose) glycohydrolase ARH3 [K11687; EC 3.2.1.143]
- 108721460: thymine-DNA glycosylase [K20813; EC 3.2.2.29]
- Tdg (108728927): thymine-DNA glycosylase [K20813; EC 3.2.2.29]
- Parp1 (108721884): (RefSeq) poly [ADP-ribose] polymerase [K24070; EC 2.4.2.30]
